Pathway: Sulfur metabolism - Actinomyces lilanjuaniae
KEGG pathway alil00920
Organism: Actinomyces lilanjuaniae (Prokaryotes > Bacteria > Actinomycetota > Actinomyces)
The steps and any description are KEGG's general ones. This genome's genes are matched to them by orthology.
Class: Metabolism > Energy metabolism

Sulfur is an essential element for life and the metabolism of organic sulfur compounds plays an important role in the global sulfur cycle. Sulfur occurs in various oxidation states ranging from +6 in sulfate to -2 in sulfide (H2S). Sulfate reduction can occur in both an energy consuming assimilatory pathway and an energy producing dissimilatory pathway. The assimilatory pathway, which is found in a wide range of organisms, produces reduced sulfur compounds for the biosynthesis of S-containing amino acids and does not lead to direct excretion of sulfide. In the dissimilatory pathway, which is restricted to obligatory anaerobic bacterial and archaeal lineages, sulfate (or sulfur) is the terminal electron acceptor of the respiratory chain producing large quantities of inorganic sulfide. Both pathways start from the activation of sulfate by reaction with ATP to form adenylyl sulfate (APS). In the assimilatory pathway APS is converted to 3'-phosphoadenylyl sulfate (PAPS) and then reduced to sulfite, and sulfite is further reduced to sulfide by the assimilatory sulfite reductase. In the dissimilatory pathway APS is directly reduced to sulfite, and sulfite is further reduced to sulfide by the dissimilatory sulfite reductase. The capacity for oxidation of sulfur is quite widespread among bacteria and archaea, comprising phototrophs and chemolithoautotrophs. The SOX (sulfur-oxidation) system is a well-known sulfur oxidation pathway and is found in both photosynthetic and non-photosynthetic sulfur-oxidizing bacteria. Green sulfur bacteria and purple sulfur bacteria carry out anoxygenic photosynthesis with reduced sulfur compounds such as sulfide and elemental sulfur, as well as thiosulfate (in some species with the SOX system), as the electron donor for photoautotrophic growth. In some chemolithoautotrophic sulfur oxidizers (such as Thiobacillus denitrificans), it has been suggested that dissimilatory sulfur reduction enzymes operate in the reverse direction, forming a sulfur oxidation pathway from sulfite to APS and then to sulfate.

Assimilatory sulfate reduction, sulfate => H2S (module M00176, partly present):
Step 1: Sulfate <=> Adenylyl sulfate. ATP + Sulfate <=> Diphosphate + Adenylyl sulfate (R00529, EC 2.7.7.4). Catalysed by sulfate adenylyltransferase subunit 1: D5R93_04575; sulfate adenylyltransferase subunit 2: cysD (D5R93_04580).
Step 2: Adenylyl sulfate => 3'-Phosphoadenylyl sulfate. Reaction R00509. No gene is listed for this step.
Step 3: 3'-Phosphoadenylyl sulfate => Sulfite. Thioredoxin + 3'-Phosphoadenylyl sulfate <=> Thioredoxin disulfide + Sulfite + Adenosine 3',5'-bisphosphate (R02021, EC 1.8.4.8). Catalysed by phosphoadenosine phosphosulfate reductase: D5R93_04585.
Step 4: Sulfite <=> Hydrogen sulfide. Hydrogen sulfide + 6 Oxidized ferredoxin + 3 H2O <=> Sulfite + 6 Reduced ferredoxin + 6 H+ (R00859, EC 1.8.7.1). Catalysed by sulfite reductase (ferredoxin): D5R93_04590.

Further reactions:
* O-Acetyl-L-serine + Hydrogen sulfide => L-Cysteine. O-Acetyl-L-serine + Hydrogen sulfide <=> L-Cysteine + Acetate (R00897, EC 2.5.1.47). Catalysed by cysteine synthase: cysK (D5R93_04390).
* L-Homoserine => O-Succinyl-L-homoserine. Succinyl-CoA + L-Homoserine <=> CoA + O-Succinyl-L-homoserine (R01777, EC 2.3.1.46). Catalysed by homoserine O-acetyltransferase/O-succinyltransferase: D5R93_02530.
* Alkanesulfonate => Sulfite. Alkanesulfonate + Reduced FMN + Oxygen <=> Aldehyde + FMN + Sulfite + H2O (R07210, EC 1.14.14.5). Catalysed by FMN reductase: D5R93_01065.
* Methanesulfonic acid => Sulfite. Methanesulfonic acid + Reduced FMN + Oxygen <=> FMN + Sulfite + H2O + Formaldehyde (R10206, EC 1.14.14.34, 1.14.14.5). Catalysed by FMN reductase: D5R93_01065.

Other genes on the map:
* D5R93_10415: sulfonate transport system permease protein [K15554]
* D5R93_10420: sulfonate transport system substrate-binding protein [K15553]

Compounds on the reference map, across all species:
Acetate; Succinate; 3'-Phosphoadenylyl sulfate; Adenosine 3',5'-bisphosphate; Sulfate; L-Serine; L-Methionine; Acetaldehyde; Sulfur; Sulfite; L-Cysteine; L-Homocysteine; Propanoate; Adenylyl sulfate; Taurine; L-Homoserine; Hydrogen sulfide; Thiosulfate; Methanethiol; Acrylic acid; Dimethyl sulfide; Propenoyl-CoA; O-Acetyl-L-serine; 3-Hydroxypropanoate; O-Succinyl-L-homoserine; 4-Methylthio-2-oxobutanoic acid; Trithionate; Tetrathionate; S-Methyl-L-methionine; 2-(Methylthio)ethanesulfonate; S,S-Dimethyl-beta-propiothetin; 3-(Methylthio)propanoate; Dimethyl sulfone; Dimethyl sulfoxide; Methanesulfonic acid; Alkanesulfonate; S-Sulfanylglutathione; Polysulfide; 3-(Methylthio)propanoyl-CoA; 3-(Methylthio)acryloyl-CoA; (2R)-2-Hydroxy-4-(methylsulfanyl)butanoate; (2R)-4-(Dimethylsulfaniumyl)-2-hydroxybutanoate; Protein-trisulfide; 3-Aminopropyl(dimethyl)sulfanium; 3-Dimethylsulfoniopropionaldehyde

Related pathways:
* Glycine, serine and threonine metabolism; Cysteine and methionine metabolism; Propanoate metabolism; Methane metabolism; Other carbon fixation pathways
